Gut microbiome atlas model msp_0765: Lysine biosynthesis
Organism: unclassified Prevotellaceae (metagenomic species pangenome msp_0765)
15 reactions.
The model file names no subsystems; reactions are grouped by the subsystem or pathway that their identifiers have in BiGG, VMH, KEGG or MetaCyc, so a group may be only a fragment of its pathway.

- 2-Oxoglutarate + L-2-Aminoadipate <-> L-Glutamate + 2-Oxoadipate in the cytosol. L-2-Aminoadipate:2-oxoglutarate aminotransferase (EC 2.6.1.39), no gene assigned.
- 2-Oxoglutarate + N-acetyl-LL-2,6-diaminopimelate <-> L-Glutamate + L-2-Acetamido-6-oxopimelate in the cytosol. Acetyl-L,L-diaminopimelate aminotransferase (EC 2.6.1.-), no gene assigned.
- 2-Oxoglutarate + N-Succinyl-L-2,6-diaminopimelate <-> L-Glutamate + N-Succinyl-L-2-amino-6-oxopimelate in the cytosol. N-Succinyl-L-2,6-diaminoheptanedioate:2-ocoglytarate (EC 2.6.1.17), no gene assigned.
- H2O + Acetyl-CoA + tetrahydrodipicolinate <-> CoA + L-2-Acetamido-6-oxopimelate in the cytosol. Acetyl-CoA:L-2,3,4,5-tetrahydrodipicolinate N2-acetyltransferase (EC 2.3.1.89), no gene assigned.
- H2O + N-acetyl-LL-2,6-diaminopimelate -> Acetate + LL-2,6-Diaminopimelate in the cytosol. N6-Acetyl-LL-2,6-diaminoheptanedioate amidohydrolase (EC 3.5.1.47), no gene assigned.
- H2O + N-Succinyl-L-2,6-diaminopimelate <-> Succinate + LL-2,6-Diaminopimelate in the cytosol. N-Succinyl-LL-2,6-diaminoheptanedioate amidohydrolase (EC 3.5.1.18), no gene assigned.
- LL-2,6-Diaminopimelate <-> meso-2,6-Diaminopimelate in the cytosol. LL-2,6-Diaminoheptanedioate 2-epimerase (EC 5.1.1.7), no gene assigned.
- H+ + meso-2,6-Diaminopimelate -> CO2 + L-Lysine in the cytosol. meso-2,6-Diaminoheptanedioate carboxy-lyase (EC 4.1.1.20), no gene assigned.
- NADH + 2-Oxoglutarate + L-Lysine + H+ -> H2O + NAD + Saccharopine in the cytosol. N6-(L-1,3-Dicarboxypropyl)-L-lysine:NAD+ oxidoreductase (EC 1.5.1.7), no gene assigned.
- H2O + NADP + meso-2,6-Diaminopimelate <-> NADPH + NH3 + H+ + L-2-Amino-6-oxopimelate in the cytosol. meso-2,6-diaminoheptanedioate:NADP+ oxidoreductase (deaminating) (EC 1.4.1.16), no gene assigned.
- ATP + meso-2,6-Diaminopimelate + UDP-N-acetylmuramoyl-L-alanyl-D-glutamate -> ADP + Phosphate + H+ + UDP-N-acetylmuramoyl-L-alanyl-D-gamma-glutamyl-meso-2-6-diaminopimelate in the cytosol. UDP-N-acetylmuramoyl-L-alanyl-D-glutamate:meso-2,6- (EC 6.3.2.13), no gene assigned.
- ATP + Ala-Ala + UDP-N-acetylmuramoyl-L-alanyl-D-gamma-glutamyl-meso-2-6-diaminopimelate -> ADP + Phosphate + H+ + UDP-N-acetylmuramoyl-L-alanyl-D-glutamyl-6-carboxy-L-lysyl-D-alanyl- D-alanine in the cytosol. UDP-N-acetylmuramoyl-L-alanyl-D-glutamyl-meso-2,6- (EC 6.3.2.10, 6.3.2.15), no gene assigned.
- 2-Oxoglutarate + LL-2,6-Diaminopimelate -> H2O + L-Glutamate + H+ + tetrahydrodipicolinate in the cytosol. LL-2,6-diaminoheptanedioate:2-oxoglutarate aminotransferase (EC 2.6.1.83), no gene assigned.
- NAD + tetrahydrodipicolinate <-> NADH + H+ + Dihydrodipicolinate in the cytosol. 2,3,4,5-Tetrahydrodipicolinate:NAD+ oxidoreductase (EC 1.3.1.26), no gene assigned.
- NADP + tetrahydrodipicolinate <-> NADPH + H+ + Dihydrodipicolinate in the cytosol. 2,3,4,5-Tetrahydrodipicolinate:NADP+ oxidoreductase (EC 1.3.1.26), no gene assigned.